MapMan bin: Protein biosynthesis > ribosome biogenesis > large ribosomal subunit (LSU) > LSU processome > pre-60S ribosomal subunit nuclear assembly > ARPF2-ARRS1 assembly complex > component ARRS1
Species: Spirodela polyrhiza
Database: MapMan bin assignment (MapMan store resource 545)
Identifier: 17.1.2.2.1.11.2
Parent bin: Protein biosynthesis > ribosome biogenesis > large ribosomal subunit (LSU) > LSU processome > pre-60S ribosomal subunit nuclear assembly > ARPF2-ARRS1 assembly complex

Genes assigned to this bin (1):
- spipo4g0029400
